MapMan bin: Cell cycle organisation > mitosis and meiosis > meiotic recombination > meiotic exit
Species: Sequoiadendron giganteum
Database: MapMan bin assignment (PLAZA 5.0)
Identifier: 13.3.5.6
Parent bin: Cell cycle organisation > mitosis and meiosis > meiotic recombination
Child terms with annotated genes: Cell cycle organisation > mitosis and meiosis > meiotic recombination > meiotic exit > meiotic exit regulator (MS5/TDM1) (3)

Cell cycle organisation > mitosis and meiosis > meiotic recombination > meiotic exit > meiotic exit regulator (MS5/TDM1) (3):
SEGI_01466 SEGI_13552 SEGI_16395
